# natriuretic peptide signaling pathway

Organism: Canis lupus familiaris
Source: Rat Genome Database Pathway Ontology annotations
Evidence codes: ISO sequence orthology

The natriuretic peptide family consists of three peptide hormones of diverse roles in cardiovascular as well as neuroendocrine and renal functions.

Genes annotated directly (1):
- NPR3 (natriuretic peptide receptor 3): ISO PMID:12829435

Further genes annotated to more specific terms (5):
CORIN NPPA NPPB NPPC NPR2

Identifier: PW:0000470
Parent terms: is a peptide and protein hormone signaling pathway; part of cardiovascular system homeostasis pathway
Child terms with annotated genes: atrial natriuretic peptide signaling pathway (2); brain natriuretic peptide signaling pathway (1); C-type natriuretic peptide signaling pathway (3)
